Organism: Actinacidiphila reveromycinica. Proteins placed by automatic annotation (unreviewed entries).

Other members. Genes: pafA (RVR_1333, A0A7U3VM29)

Pathway: protein pupylation (protein modification) in Actinacidiphila reveromycinica.
